A KEGG organism pathway
Organism: Calliphora vicina (urban bluebottle blowfly) (Eukaryotes > Animals > Insects > Diptera)
Projected from a reference pathway through KEGG orthologs, so not all of it need apply to this organism.
Only part of this genome's gene assignments is listed here.

Reactions:
- Retinoate => all-trans-Retinoyl-beta-glucuronide. Retinoate + UDP-glucuronate <=> all-trans-Retinoyl-beta-glucuronide + UDP (R02902, EC 2.4.1.17). Catalysed by glucuronosyltransferase: Ugt316A1 (135953817), 135963003.
- 11-cis-Retinol => 11-cis-Retinyl palmitate. Palmitoyl-CoA + 11-cis-Retinol <=> CoA + 11-cis-Retinyl palmitate (R08381, EC 2.3.1.76). Catalysed by diacylglycerol O-acyltransferase 1: mdy (135951973).
- 9-cis-Retinol <=> 9-cis-Retinal. 9-cis-Retinol + NADP+ <=> 9-cis-Retinal + NADPH + H+ (R08383, EC 1.1.1.-). Catalysed by dehydrogenase/reductase SDR family member 4: Dhrs4 (135953836).
- Retinol <=> Retinal. Retinol + NAD+ <=> Retinal + NADH + H+ (R02124, EC 1.1.1.1). Catalysed by S-(hydroxymethyl)glutathione dehydrogenase / alcohol dehydrogenase: Fdh (135949311).
- Retinol => Retinyl ester. Acyl-CoA + Retinol <=> CoA + Retinyl ester (R02366, EC 2.3.1.76). Catalysed by diacylglycerol O-acyltransferase 1: mdy.
- Retinol <=> Retinyl palmitate. Palmitoyl-CoA + Retinol <=> CoA + Retinyl palmitate (R02367, EC 2.3.1.76). Catalysed by diacylglycerol O-acyltransferase 1: mdy.
- Retinol <=> Retinal. Retinol + NADP+ <=> Retinal + NADPH + H+ (R08379, EC 1.1.1.300, 1.1.1.-). Catalysed by dehydrogenase/reductase SDR family member 4: Dhrs4.

Name of this pathway: Retinol metabolism - Calliphora vicina (urban bluebottle blowfly)
KEGG pathway cvj00830
Class: Metabolism > Metabolism of cofactors and vitamins
